Cytokinins 7-N-glucoside biosynthesis

Organism: Quercus lobata
Source: Plant Reactome R-QLO-1119292; GO: cytokinin biosynthetic process (GO:0009691)

Inferred computationally, by protein orthology, from the curated rice pathway; names of forms and residue numbers follow that pathway's proteins.

Part of: Hormone signaling, transport, and metabolism

Steps (the source gives no order):

Reaction 1: trans-zeatin+UDP-D-glucose->trans-zeatin-7-N-glucoside+UDP
trans-zeatin + UDP-Glc → trans-zeatin-7-N-glucoside + UDP
Takes place in: cytosol
Where:
  UDP-Glc = UDP-alpha-D-glucose(2-)

Reaction 2: dihydrozeatin+UDP-D-glucose->dihydrozeatin-7-N-dihydrozeatin+UDP
dihydrozeatin + UDP-Glc → dihydrozeatin-7-N-dihydrozeatin + UDP
Takes place in: cytosol

Reaction 3: isopentenyladenine+UDP-D-glucose->isopentenyladenine-7-N-glucoside+UDP
isopentenyladenine + UDP-Glc → isopentenyladenine-7-N-glucoside + UDP
Takes place in: cytosol
Where:
  isopentenyladenine = N(6)-dimethylallyladenine

Reaction 4: benzyladenine+UDP-D-glucose->benzyladenine-7-N-glucoside+UDP
benzyladenine + UDP-Glc → benzyladenine-7-N-glucoside + UDP
Takes place in: cytosol
Where:
  benzyladenine = N-benzyladenine

Reaction 5: kinetin+UDP-D-glucose->kinetin-7-N-glucoside+UDP
kinetin + UDP-Glc → kinetin-7-N-glucoside + UDP
Takes place in: cytosol

Reaction 6: cis-zeatin+UDP-D-glucose->cis-zeatin-7-N-glucoside+UDP
cis-zeatin + UDP-Glc → cis-zeatin-7-N-glucoside + UDP
Takes place in: cytosol
Enzyme or catalyst: UDP glucosyltransferase, hexosyltransferase activity (EC 2.4.1)
Where:
  UDP glucosyltransferase = any of Homologues of cytokinin-N-glucosyltransferase (LOC_OS07G13800.1), Homologues of UDP-glucoronosyl and UDP-glucosyl transferase domain containing protein (LOC_OS07G13770.1), LOC115951745
  Homologues of cytokinin-N-glucosyltransferase (LOC_OS07G13800.1) = any of QL01p028491, LOC115985739, LOC115955850, QL04p049277, LOC115954824, QL01p028506, LOC115986722, QL01p028431, LOC115954705
  Homologues of UDP-glucoronosyl and UDP-glucosyl transferase domain containing protein (LOC_OS07G13770.1) = any of LOC115985739, LOC115955850, QL01p028506, LOC115954824, LOC115986722, LOC115954705

Reaction 7: trans-zeatin-O-glucoside+UDP-D-glucose->trans-zeatin-O-glucoside-7-N-glucoside+UDP
trans-zeatin-O-glucoside + UDP-Glc → trans-zeatin-O-glucoside-7-N-glucoside + UDP
Takes place in: cytosol

Members (10): LOC115951745, LOC115954705, LOC115954824, LOC115955850, LOC115985739, LOC115986722, QL01p028431, QL01p028491, QL01p028506, QL04p049277